External stimuli response > virus > tobamovirus multiplication > small GTPase (ARL8)
Eragrostis curvula, MapMan bin assignment (PLAZA 5.0)

Identifier: 26.11.2.4
Parent bin: External stimuli response > virus > tobamovirus multiplication

Genes assigned to this bin (2):
- EJB05_19894
- EJB05_07662
